L-isoleucine biosynthesis in Paenirhizobium daejeonense

Class: Amino-acid biosynthesis. Proteins placed by automatic annotation (unreviewed entries).

Sub-pathway: 2-oxobutanoate from L-threonine
Step 1 of 1: threonine ammonia-lyase (EC 4.3.1.19). Genes: ilvA (G6N76_11610, A0A6M1S7I6)
  L-threonine = 2-oxobutanoate + NH4(+) [RHEA:22108]

Sub-pathway: 2-oxobutanoate from pyruvate
Step 1 of 3: (R)-citramalate synthase (EC 2.3.3.21). Genes: G6N76_06005 (A0A6M1S264)
  pyruvate + acetyl-CoA + H2O = (3R)-citramalate + CoA + H(+) [RHEA:19045]

Sub-pathway: L-isoleucine from 2-oxobutanoate
Step 1 of 4: acetolactate synthase (EC 2.2.1.6). Genes: G6N76_04165 (A0A6M1S0T1), ilvN (G6N76_04170, A0A6M1S386)
  2 pyruvate + H(+) = (2S)-2-acetolactate + CO2 [RHEA:25249]
Step 2 of 4: ketol-acid reductoisomerase (NADP(+)) (EC 1.1.1.86); ketol-acid reductoisomerase [NAD(P)(+)] (EC 1.1.1.383). Genes: ilvC (G6N76_04285, A0A6M1RY49)
  (2R)-2,3-dihydroxy-3-methylbutanoate + NADP(+) = (2S)-2-acetolactate + NADPH + H(+) [RHEA:22068]
  (2R,3R)-2,3-dihydroxy-3-methylpentanoate + NADP(+) = (S)-2-ethyl-2-hydroxy-3-oxobutanoate + NADPH + H(+) [RHEA:13493]
Step 3 of 4: dihydroxy-acid dehydratase (EC 4.2.1.9). Genes: ilvD (G6N76_11730, A0A6M1S244)
  (2R,3R)-2,3-dihydroxy-3-methylpentanoate = (S)-3-methyl-2-oxopentanoate + H2O [RHEA:27694]
  (2R)-2,3-dihydroxy-3-methylbutanoate = 3-methyl-2-oxobutanoate + H2O [RHEA:24809]
Step 4 of 4: branched-chain-amino-acid transaminase (EC 2.6.1.42). Genes: G6N76_06440 (A0A6M1S9A9)
  L-valine + 2-oxoglutarate = 3-methyl-2-oxobutanoate + L-glutamate [RHEA:24813]
  L-leucine + 2-oxoglutarate = 4-methyl-2-oxopentanoate + L-glutamate [RHEA:18321]
  L-isoleucine + 2-oxoglutarate = (S)-3-methyl-2-oxopentanoate + L-glutamate [RHEA:24801]
